MapMan bin: Cell cycle organisation > cell cycle control > regulation > MuvB/DREAM regulatory complexes > component ALY
Species: Lupinus albus
Database: MapMan bin assignment (PLAZA 5.0)
Identifier: 13.1.2.1.1
Parent bin: Cell cycle organisation > cell cycle control > regulation > MuvB/DREAM regulatory complexes

Genes assigned to this bin (3):
- Lalb_Chr06g0167641
- Lalb_Chr15g0077241
- Lalb_Chr07g0177631
